MapMan bin: Redox homeostasis > ascorbate-based redox regulation > ascorbate metabolism > L-galactose biosynthesis pathway > GDP-D-mannose-epimerase (GME)
Species: Calamus simplicifolius
Database: MapMan bin assignment (PLAZA 5.0)
Identifier: 10.5.6.1.4
Parent bin: Redox homeostasis > ascorbate-based redox regulation > ascorbate metabolism > L-galactose biosynthesis pathway

Genes assigned to this bin (3):
- CALSI_Maker00001730
- CALSI_Maker00041780
- CALSI_Maker00042522
